# D-Amino acid metabolism - Syntrophothermus lipocalidus
KEGG pathway slp00470
Organism: Syntrophothermus lipocalidus (Prokaryotes > Bacteria > Clostridia > Syntrophothermus)
Derived from the reference map by orthology, which does not show that the pathway is active here.
Class: Metabolism > Metabolism of other amino acids

Reactions:
L-Alanine <=> D-Alanine (R00401, EC 5.1.1.1). Catalysed by alanine racemase: Slip_1784, Slip_2314.
D-Alanine => D-Alanyl-D-alanine. ATP + 2 D-Alanine <=> ADP + Orthophosphate + D-Alanyl-D-alanine (R01150, EC 6.3.2.4). Catalysed by D-alanine-D-alanine ligase: Slip_1170.
D-Glutamine => D-Glutamate. D-Glutamine + H2O <=> D-Glutamate + Ammonia (R01579, EC 3.5.1.2). Catalysed by phosphoribosylformylglycinamidine synthase subunit PurQ / glutaminase: Slip_0600.
D-Glutamate => UDP-N-acetylmuramoyl-L-alanyl-D-glutamate. ATP + UDP-N-acetylmuramoyl-L-alanine + D-Glutamate <=> ADP + Orthophosphate + UDP-N-acetylmuramoyl-L-alanyl-D-glutamate (R02783, EC 6.3.2.9). Catalysed by UDP-N-acetylmuramoylalanine--D-glutamate ligase: Slip_0793.
L-Glutamate <=> D-Glutamate (R00260, EC 5.1.1.3). Catalysed by glutamate racemase: Slip_2056.
LL-2,6-Diaminoheptanedioate <=> meso-2,6-Diaminoheptanedioate (R02735, EC 5.1.1.7). Catalysed by diaminopimelate epimerase: Slip_0850.
meso-2,6-Diaminoheptanedioate => L-Lysine. meso-2,6-Diaminoheptanedioate <=> L-Lysine + CO2 (R00451, EC 4.1.1.20). Catalysed by diaminopimelate decarboxylase: Slip_0535.
